# Coenzyme metabolism > biotin biosynthesis > bifunctional diaminopelargonic acid (DAPA) aminotransferase and dethiobiotin synthetase

Organism: Zea mays
Source: MapMan bin assignment (MapMan store resource 537)

Genes assigned to this bin (1):
- LOC100382888 (uncharacterized LOC100382888)

Identifier: 7.6.2
Parent bin: Coenzyme metabolism > biotin biosynthesis
